UDP-alpha-D-glucuronate biosynthesis in Agromyces aureus

Class: Nucleotide-sugar biosynthesis. Proteins placed by automatic annotation (unreviewed entries).

Sub-pathway: UDP-alpha-D-glucuronate from UDP-alpha-D-glucose
Step 1 of 1: UDP-glucose 6-dehydrogenase (EC 1.1.1.22). Genes: ATC03_05650 (A0A191WDD7)
  UDP-alpha-D-glucose + 2 NAD(+) + H2O = UDP-alpha-D-glucuronate + 2 NADH + 3 H(+) [RHEA:23596]
